Archaeal ribosomal proteins in Hyperthermus butylicus DSM 5456

Genome GCF_000015145.1 (Crenarchaeota); 33 of 33 orthologous groups present.

- Rpl7Ae, Ribosomal protein L7Ae (RNA K-turn-binding protein) (COG1358): HBUT_RS02820 (WP_011821721.1, 127 aa)
- RPP1A, Ribosomal protein L12E/L44/L45/RPP1/RPP2 (COG2058): HBUT_RS02085 (WP_048061685.1, 109 aa)
- RPL13, Ribosomal protein L13E (COG4352): HBUT_RS00515 (WP_011821291.1, 88 aa)
- RPL14A, Ribosomal protein L14E/L6E/L27E (COG2163): HBUT_RS06945 (WP_011822476.1, 98 aa)
- RPL15A, Ribosomal protein L15E (COG1632): HBUT_RS02870 (WP_011821731.1, 226 aa)
- RPL18A, Ribosomal protein L18E (COG1727): HBUT_RS02760 (WP_011821709.1, 123 aa)
- RPL19A, Ribosomal protein L19E (COG2147): HBUT_RS06895 (WP_011822466.1, 153 aa)
- RPL20A, Ribosomal protein L20A (L18A) (COG2157): HBUT_RS08370 (WP_011822737.1, 87 aa)
- RPL21A, Ribosomal protein L21E (COG2139): HBUT_RS08680 (WP_011822792.1, 107 aa)
- RPL24A, Ribosomal protein L24E (COG2075): HBUT_RS02840 (WP_011821725.1, 61 aa)
- RPL30E, Ribosomal protein L30E (COG1911): HBUT_RS08250 (WP_011822715.1, 112 aa)
- RPL31A, Ribosomal protein L31E (COG2097): HBUT_RS08360 (WP_011822735.1, 100 aa)
- Rpl32e, Ribosomal protein L32E (COG1717): HBUT_RS06890 (WP_011822465.1, 122 aa)
- RPL34A, Ribosomal protein L34E (COG2174): HBUT_RS06935 (WP_011822474.1, 106 aa)
- Rpl35A, Ribosomal protein L35AE/L33A (COG2451): HBUT_RS04600 (WP_011822043.1, 106 aa)
- RPL43A, Ribosomal protein L37AE/L43A (COG1997): HBUT_RS02970 (WP_011821751.1, 88 aa)
- RPL37A, Ribosomal protein L37E (COG2126): HBUT_RS08225 (WP_011822710.1, 62 aa)
- RPL39, Ribosomal protein L39E (COG2167): HBUT_RS08355 (WP_011822734.1, 51 aa)
- RPL40A, Ribosomal protein L40E (COG1552): HBUT_RS03005 (WP_011821757.1, 57 aa)
- RPL42A, Ribosomal protein L44E (COG1631): HBUT_RS08585 (WP_011822774.1, 95 aa)
- RPS3A, Ribosomal protein S3AE (COG1890): HBUT_RS02230 (WP_011821612.1, 215 aa)
- RPS4A, Ribosomal protein S4E (COG1471): HBUT_RS06865 (WP_011822460.1, 255 aa)
- RPS6A, Ribosomal protein S6E (S10) (COG2125): HBUT_RS02300 (WP_011821626.1, 217 aa)
- RPS8A, Ribosomal protein S8E (COG2007): HBUT_RS02355 (WP_011821637.1, 136 aa)
- RPS17A, Ribosomal protein S17E (COG1383): HBUT_RS09980 (WP_011821662.1, 103 aa)
- RPS19A, Ribosomal protein S19E (S16A) (COG2238): HBUT_RS08345 (WP_011822732.1, 153 aa)
- RPS24A, Ribosomal protein S24E (COG2004): HBUT_RS02270 (WP_228546752.1, 127 aa)
- RPS25, Ribosomal protein S25e (COG4901): HBUT_RS05755 (WP_011822265.1, 76 aa)
- RPS26B, Ribosomal protein S26e (COG4830): HBUT_RS04080 (WP_011821947.1, 96 aa)
- RPS27ae, Ribosomal protein S27AE (COG1998): HBUT_RS02265 (WP_011821619.1, 62 aa)
- RPS27A, Ribosomal protein S27E (COG2051): HBUT_RS08580 (WP_011822773.1, 66 aa)
- RPS28A, Ribosomal protein S28E/S33 (COG2053): HBUT_RS02835 (WP_011821724.1, 81 aa)
- RPS30, Ribosomal protein S30 (COG4919): HBUT_RS04875 (WP_011822095.1, 52 aa)
